MapMan bin: Protein homeostasis > ubiquitin-proteasome system > N-degron pathways > Arg/N-degron pathway
Species: Daucus carota
Database: MapMan bin assignment (PLAZA 5.0)
Identifier: 19.2.1.2
Parent bin: Protein homeostasis > ubiquitin-proteasome system > N-degron pathways
Child terms with annotated genes: Protein homeostasis > ubiquitin-proteasome system > N-degron pathways > Arg/N-degron pathway > N-terminal modification (12); Protein homeostasis > ubiquitin-proteasome system > N-degron pathways > Arg/N-degron pathway > Arg/N-recognin activities (2)

Protein homeostasis > ubiquitin-proteasome system > N-degron pathways > Arg/N-degron pathway > N-terminal modification (12):
DCAR_006721, DCAR_009774, DCAR_011151, DCAR_011152, DCAR_013275, DCAR_013484, DCAR_020043, DCAR_020492, DCAR_022543, DCAR_023149, DCAR_028567, DCAR_029603

Protein homeostasis > ubiquitin-proteasome system > N-degron pathways > Arg/N-degron pathway > Arg/N-recognin activities (2):
- DCAR_009228
- DCAR_018569
